Organism: Citrus clementina
Source: MapMan bin assignment (PLAZA 5.0)

Genes assigned to this bin (1):
- LOC18054353 (grpE protein homolog 2, mitochondrial)

MapMan bin: Protein homeostasis > protein quality control > mitochondrial Hsp70 chaperone system > nucleotide exchange factor (MGE)
Identifier: 19.1.3.3
Parent bin: Protein homeostasis > protein quality control > mitochondrial Hsp70 chaperone system
